# RNA processing > RNA decay > deadenylation-dependent mechanism > mRNA deadenylation > CCR4-NOT complex > NOT3/5 component

Organism: Cyanidioschyzon merolae
Source: MapMan bin assignment (Mercator4 X4, Ensembl Plants 39)

Genes assigned to this bin (1):
- CYME_CML135C (probable CCR4-NOT transcription complex, subunit 3)

Identifier: 16.8.3.1.2.5
Parent bin: RNA processing > RNA decay > deadenylation-dependent mechanism > mRNA deadenylation > CCR4-NOT complex
